RNA biosynthesis > RNA polymerase II-dependent transcription > transcription elongation > ELONGATOR transcription elongation complex > component ELP1
Chara braunii, MapMan bin assignment (PLAZA 5.0)

Identifier: 15.3.5.2.1
Parent bin: RNA biosynthesis > RNA polymerase II-dependent transcription > transcription elongation > ELONGATOR transcription elongation complex

Genes assigned to this bin (1):
- CBR_g230
